Pathway: Oxidative phosphorylation - Fructilactobacillus ixorae
KEGG pathway fix00190
Organism: Fructilactobacillus ixorae (Prokaryotes > Bacteria > Bacilli > Fructilactobacillus)
Derived from the reference map by orthology, which does not show that the pathway is active here.
Class: Metabolism > Energy metabolism

[Genes]
- M8332_06190: NAD(P)/FAD-dependent oxidoreductase [K03885; EC 1.6.5.9]
- M8332_06185: cytochrome ubiquinol oxidase subunit I [K00425; EC 7.1.1.7]
- cydB (M8332_06180): cytochrome d ubiquinol oxidase subunit II [K00426; EC 7.1.1.7]
- atpA (M8332_02425): F0F1 ATP synthase subunit alpha [K02111; EC 7.1.2.2, 7.2.2.1]
- atpD (M8332_02435): F0F1 ATP synthase subunit beta [K02112; EC 7.1.2.2, 7.2.2.1]
- M8332_02430: F0F1 ATP synthase subunit gamma [K02115]
- atpH (M8332_02420): ATP synthase F1 subunit delta [K02113]
- M8332_02440: F0F1 ATP synthase subunit epsilon [K02114]
- atpB (M8332_02405): F0F1 ATP synthase subunit A [K02108]
- atpF (M8332_02415): F0F1 ATP synthase subunit B [K02109]
- atpE (M8332_02410): F0F1 ATP synthase subunit C [K02110]
- M8332_03605: manganese-dependent inorganic pyrophosphatase [K15986; EC 3.6.1.1]
- ppk1 (M8332_06460): polyphosphate kinase 1 [K00937; EC 2.7.4.1]

[Modules complete in this genome]
- F-type ATPase, prokaryotes and chloroplasts (M00157)
